AMP biosynthesis via de novo pathway in Flavobacterium beibuense F44-8

Class: Purine metabolism. Proteins placed by automatic annotation (unreviewed entries).

Sub-pathway: AMP from IMP
Step 1 of 2: adenylosuccinate synthase (EC 6.3.4.4). Genes: purA (Q763_07125, A0A0A2M110)
  IMP + L-aspartate + GTP = N(6)-(1,2-dicarboxyethyl)-AMP + GDP + phosphate + 2 H(+) [RHEA:15753]
Step 2 of 2: adenylosuccinate lyase (EC 4.3.2.2). Genes: Q763_05780 (A0A0A2LTK9)
  (2S)-2-[5-amino-1-(5-phospho-beta-D-ribosyl)imidazole-4-carboxamido]succinate = 5-amino-1-(5-phospho-beta-D-ribosyl)imidazole-4-carboxamide + fumarate [RHEA:23920]
  N(6)-(1,2-dicarboxyethyl)-AMP = fumarate + AMP [RHEA:16853]
